# Protein biosynthesis > ribosome biogenesis > rRNA biosynthesis > post-transcriptional rRNA modification

Organism: Davidia involucrata
Source: MapMan bin assignment (PLAZA 5.0)

Protein biosynthesis > ribosome biogenesis > rRNA biosynthesis > post-transcriptional rRNA modification > methylation (15):
- Dinv03355
- Dinv04272
- Dinv04863
- Dinv11152
- Dinv24436
- Dinv24437
- Dinv24591
- Dinv25402
- Dinv26445
- Dinv28401
- Dinv33578
- Dinv35236
- Dinv35544
- Dinv36532
- Dinv37118

Protein biosynthesis > ribosome biogenesis > rRNA biosynthesis > post-transcriptional rRNA modification > pseudouridylation (9):
Dinv37014, Dinv42937, Dinv16988, Dinv14579, Dinv01586, Dinv43163, Dinv15471, Dinv31231, Dinv03595

Identifier: 17.1.1.2
Parent bin: Protein biosynthesis > ribosome biogenesis > rRNA biosynthesis
Child terms with annotated genes: Protein biosynthesis > ribosome biogenesis > rRNA biosynthesis > post-transcriptional rRNA modification > methylation (15); Protein biosynthesis > ribosome biogenesis > rRNA biosynthesis > post-transcriptional rRNA modification > pseudouridylation (9)
